Riboflavin/FAD biosynthesis in Pleomorphomonas SM30

Genome GCA_003966995.1 (Alphaproteobacteria); 9 of 12 orthologous groups present.

- ribA, GTP cyclohydrolase II (COG0807; EC 3.5.4.25): OHA_1_03574 (BBE73948.1, 372 aa)
- ArfB, 2-amino-5-formylamino-6-ribosylaminopyrimidin-4-one 5'-monophosphate deformylase (COG1402; EC 3.5.1.102): OHA_1_01337 (BBE71754.1, 271 aa), OHA_1_02817 (BBE73208.1, 266 aa)
- RibD1, Diaminohydroxyphosphoribosylaminopyrimidine deaminase (COG0117; EC 3.5.4.26): OHA_1_01134 (BBE71558.1, 399 aa)
- RibD2, 5-amino-6-(5-phosphoribosylamino)uracil reductase (COG1985; EC 1.1.1.193): OHA_1_01134 (BBE71558.1, 399 aa)
- RibB, 3,4-dihydroxy-2-butanone 4-phosphate synthase (COG0108; EC 4.1.99.12): OHA_1_00246 (BBE70682.1, 221 aa), OHA_1_03574 (BBE73948.1, 372 aa)
- RibE, 6,7-dimethyl-8-ribityllumazine synthase (COG0054; EC 2.5.1.78): OHA_1_00440 (BBE70872.1, 166 aa), OHA_1_01132 (BBE71556.1, 149 aa)
- RibC, Riboflavin synthase (COG0307; EC 2.5.1.9): OHA_1_01133 (BBE71557.1, 198 aa)
- RibF1, FAD synthase (COG0196; EC 2.7.7.2): OHA_1_01878 (BBE72289.1, 332 aa)
- RibL, FAD synthase (COG0615; EC 2.7.7.2): OHA_1_04409 (BBE74772.1, 147 aa)
Not found in this genome: gch3 (COG2429), RibCA (COG1731), RifK (COG1339)
